A KEGG organism pathway
Organism: Neodiprion virginianus (Eukaryotes > Animals > Insects > Hymenoptera)
Genes are placed on KEGG's reference pathway by orthology. The organism may not use every step.
Only part of this genome's gene assignments is listed here.

[Interactions and regulation (reference wiring, genes placed by orthology)]
Key: -> activation, -| inhibition, => induced expression, =| repressed expression, --- binding, -+- dissociation, ..> indirect effect, -/- lost interaction, ... state change.
124297210 [CTNNB1] is linked to alpha-Cat (relation type not given)
mys/124297870 [ITGB1]/124298690 [ITGB1] -> Ilk
Ilk phosphorylates Pax
Pax -> Arp1/124305515 [ACTB_G1]
Pi3K21B/Pi3K92E -> 124302168 [CDC42]
124302168 [CDC42] -> 124296758 [WASL]
124296758 [WASL] -> Arp2 group (Arp2, Arp3, Arpc5, Arpc4, Arpc3A, Arpc1, Arpc2)
Arp2 group -> Arp1/124305515 [ACTB_G1]
Crk -> mbc
mbc -> Mtl/Rac1/124297302 [RAC1]
Rho1 -> Arp1/124305515 [ACTB_G1]
Vinc -> Arp1/124305515 [ACTB_G1]

[Genes]
Pi3K92E (124301799): phosphatidylinositol 4,5-bisphosphate 3-kinase catalytic subunit delta isoform [K00922; EC 2.7.1.153]
shi (124299978): dynamin isoform X1 [K01528; EC 3.6.5.5]
124297210: catenin beta 1 [K02105]
Pi3K21B (124306415): phosphatidylinositol 3-kinase regulatory subunit alpha isoform X1 [K02649]
Mtl (124296816): ras-related C3 botulinum toxin substrate 1 [K04392]
124297302: ras-like GTP-binding protein RhoL isoform X1 [K04392]
Rac1 (124300730): ras-related protein Rac1 [K04392]
124302168: cdc42 homolog [K04393]
Crk (124304360): C-crk adapter molecule crk [K04438]
Rho1 (124306498): ras-like GTP-binding protein Rho1 isoform X1 [K04513]
Chc (124299857): clathrin heavy chain [K04646]
Cbl (124305214): E3 ubiquitin-protein ligase CBL-B isoform X1 [K04707; EC 2.3.2.27]
alpha-Cat (124307326): catenin alpha [K05691]
Arp1 (124298422): actin-5C [K05692]
124305515: actin-5, muscle-specific [K05692]
Vinc (124301599): vinculin [K05700]
Src64B (124302380): tyrosine-protein kinase Src64B isoform X1 [K05704; EC 2.7.10.2]
124297870: integrin beta-PS-like [K05719]
124298690: integrin beta-PS-like [K05719]
mys (124298996): integrin beta-PS [K05719]
Arpc5 (124298329): actin-related protein 2\/3 complex subunit 5 [K05754]
Arpc4 (124306507): actin-related protein 2\/3 complex subunit 4 [K05755]
Arpc3A (124298895): actin-related protein 2\/3 complex subunit 3 [K05756]
Arpc1 (124307678): actin-related protein 2\/3 complex subunit 1A-B [K05757]
Arpc2 (124299796): actin-related protein 2\/3 complex subunit 2 [K05758]
Pax (124304784): paxillin [K05760]
Ilk (124309117): integrin-linked protein kinase [K06272; EC 2.7.11.1]
Shc (124309666): SHC-transforming protein 1 [K06279]
mbc (124309361): dedicator of cytokinesis protein 1 isoform X1 [K13708]
PolZ2 (124307665): mitotic spindle assembly checkpoint protein MAD2B [K13728]
Septin2 (124308006): septin 6/8/11 [K16939]
Septin1 (124301416): septin-1 isoform X1 [K16942]
Arp2 (124308701): actin-related protein 2 isoform X1 [K17260]
Arp3 (124297489): actin-related protein 3 isoform X1 [K18584]
124296758: neural Wiskott-Aldrich syndrome protein-like [K23612]

Name of this pathway: Bacterial invasion of epithelial cells - Neodiprion virginianus
KEGG pathway nvg05100
Class: Human Diseases > Infectious disease: bacterial
